Aminobenzoate degradation - Roseovarius rhodophyticola
KEGG pathway rrl00627
Organism: Roseovarius rhodophyticola (Prokaryotes > Bacteria > Alphaproteobacteria > Roseovarius)
The steps and any description are KEGG's general ones. This genome's genes are matched to them by orthology.
Only part of this genome's gene assignments is listed here.
Class: Metabolism > Xenobiotics biodegradation and metabolism

Reactions
(S)-Mandelate <=> (R)-Mandelate (R03791, EC 5.1.2.2). Catalysed by mandelate racemase: RZS32_008540.
Benzonitrile => Benzamide. Benzonitrile + H2O <=> Benzamide (R05596, EC 4.2.1.84). Catalysed by nitrile hydratase subunit alpha: nthA (RZS32_005035).
Benzamide => Benzoate. Benzamide + H2O <=> Benzoate + Ammonia (R05590, EC 3.5.1.4). Catalysed by amidase: RZS32_018075.
